Phenylalanine, tyrosine and tryptophan biosynthesis - Lachnoanaerobaculum umeaense
KEGG pathway lua00400
Organism: Lachnoanaerobaculum umeaense (Prokaryotes > Bacteria > Clostridia > Lachnoanaerobaculum)
Genes are placed on KEGG's reference pathway by orthology. The organism may not use every step.
Class: Metabolism > Amino acid metabolism

[Tryptophan biosynthesis, chorismate => tryptophan (module M00023, complete in this genome)]
Step 1: Chorismate => Anthranilate. Chorismate + Ammonia <=> Anthranilate + Pyruvate + H2O (R00985, EC 4.1.3.27). Catalysed by anthranilate synthase component I: trpE (D4A81_12385); anthranilate synthase component II: D4A81_12390. Alternatively: Chorismate + L-Glutamine <=> Anthranilate + Pyruvate + L-Glutamate (R00986, EC 4.1.3.27). Catalysed by anthranilate synthase component I: trpE; anthranilate synthase component II: D4A81_12390.
Step 2: Anthranilate <=> N-(5-Phospho-D-ribosyl)anthranilate. N-(5-Phospho-D-ribosyl)anthranilate + Diphosphate <=> Anthranilate + 5-Phospho-alpha-D-ribose 1-diphosphate (R01073, EC 2.4.2.18). Catalysed by anthranilate phosphoribosyltransferase: trpD (D4A81_12395).
Step 3: N-(5-Phospho-D-ribosyl)anthranilate <=> 1-(2-Carboxyphenylamino)-1-deoxy-D-ribulose 5-phosphate (R03509, EC 5.3.1.24). Catalysed by phosphoribosylanthranilate isomerase: D4A81_12405.
Step 4: 1-(2-Carboxyphenylamino)-1-deoxy-D-ribulose 5-phosphate <=> Indoleglycerol phosphate. 1-(2-Carboxyphenylamino)-1-deoxy-D-ribulose 5-phosphate <=> Indoleglycerol phosphate + CO2 + H2O (R03508, EC 4.1.1.48). Catalysed by indole-3-glycerol phosphate synthase: trpC (D4A81_12400).
Step 5: Indoleglycerol phosphate <=> L-Tryptophan. L-Serine + Indoleglycerol phosphate <=> L-Tryptophan + D-Glyceraldehyde 3-phosphate + H2O (R02722, EC 4.2.1.20). Catalysed by tryptophan synthase alpha chain: D4A81_12415; tryptophan synthase beta chain: trpB (D4A81_12410); tryptophan synthase beta chain: D4A81_11495.

[Shikimate pathway, phosphoenolpyruvate + erythrose-4P => chorismate (module M00022, partly present)]
Step 1: Phosphoenolpyruvate + D-Erythrose 4-phosphate => 2-Dehydro-3-deoxy-D-arabino-heptonate 7-phosphate. Phosphoenolpyruvate + D-Erythrose 4-phosphate + H2O <=> 2-Dehydro-3-deoxy-D-arabino-heptonate 7-phosphate + Orthophosphate (R01826, EC 2.5.1.54). Catalysed by 3-deoxy-7-phosphoheptulonate synthase: D4A81_11970; 3-deoxy-7-phosphoheptulonate synthase: aroF (D4A81_12380).
Step 2: 2-Dehydro-3-deoxy-D-arabino-heptonate 7-phosphate => 3-Dehydroquinate. 2-Dehydro-3-deoxy-D-arabino-heptonate 7-phosphate <=> 3-Dehydroquinate + Orthophosphate (R03083, EC 4.2.3.4). Catalysed by 3-dehydroquinate synthase: aroB (D4A81_05385).
Step 3: 3-Dehydroquinate <=> 3-Dehydroshikimate. 3-Dehydroquinate <=> 3-Dehydroshikimate + H2O (R03084, EC 4.2.1.10). Catalysed by 3-dehydroquinate dehydratase II: aroQ (D4A81_04655).
Step 4: 3-Dehydroshikimate <=> Shikimate. Reaction R02413. No gene is listed for this step.
Step 5: Shikimate => Shikimate 3-phosphate. ATP + Shikimate <=> ADP + Shikimate 3-phosphate (R02412, EC 2.7.1.71). Catalysed by shikimate kinase: D4A81_03085, D4A81_10175.
Step 6: Shikimate 3-phosphate <=> 5-O-(1-Carboxyvinyl)-3-phosphoshikimate. Phosphoenolpyruvate + Shikimate 3-phosphate <=> Orthophosphate + 5-O-(1-Carboxyvinyl)-3-phosphoshikimate (R03460, EC 2.5.1.19). Catalysed by 3-phosphoshikimate 1-carboxyvinyltransferase: aroA (D4A81_04590).
Step 7: 5-O-(1-Carboxyvinyl)-3-phosphoshikimate => Chorismate. 5-O-(1-Carboxyvinyl)-3-phosphoshikimate <=> Chorismate + Orthophosphate (R01714, EC 4.2.3.5). Catalysed by chorismate synthase: D4A81_02890.

[Phenylalanine biosynthesis, chorismate => phenylpyruvate => phenylalanine (module M00024, partly present)]
Step 1: Chorismate <=> Prephenate (R01715, EC 5.4.99.5). Catalysed by chorismate mutase: D4A81_10995; chorismate mutase: D4A81_04020; chorismate mutase / prephenate dehydratase: D4A81_05740.
Step 2: Prephenate => Phenylpyruvate. Prephenate <=> Phenylpyruvate + H2O + CO2 (R01373, EC 4.2.1.51). Catalysed by chorismate mutase / prephenate dehydratase: D4A81_05740.
Step 3: Phenylpyruvate <=> L-Phenylalanine. L-Phenylalanine + 2-Oxoglutarate <=> Phenylpyruvate + L-Glutamate (R00694, EC 2.6.1.1). Catalysed by aspartate aminotransferase: D4A81_05795.

[Tyrosine biosynthesis, chorismate => HPP => tyrosine (module M00025, partly present)]
Step 1: Chorismate <=> Prephenate. Reaction R01715 (D4A81_10995, D4A81_04020, D4A81_05740), as in step 1 of module M00024.
Step 2: Prephenate <=> 3-(4-Hydroxyphenyl)pyruvate. Prephenate + NAD+ <=> 3-(4-Hydroxyphenyl)pyruvate + CO2 + NADH + H+ (R01728, EC 1.3.1.12). Catalysed by prephenate dehydrogenase: D4A81_04595.
Step 3: 3-(4-Hydroxyphenyl)pyruvate <=> L-Tyrosine. L-Tyrosine + 2-Oxoglutarate <=> 3-(4-Hydroxyphenyl)pyruvate + L-Glutamate (R00734, EC 2.6.1.1). Catalysed by aspartate aminotransferase: D4A81_05795.

[Further reactions]
- L-Arogenate => L-Phenylalanine. L-Arogenate <=> L-Phenylalanine + H2O + CO2 (R00691, EC 4.2.1.51). Catalysed by chorismate mutase / prephenate dehydratase: D4A81_05740.
- Indoleglycerol phosphate <=> Indole. Indoleglycerol phosphate <=> Indole + D-Glyceraldehyde 3-phosphate (R02340, EC 4.2.1.20). Catalysed by tryptophan synthase alpha chain: D4A81_12415; tryptophan synthase beta chain: trpB; tryptophan synthase beta chain: D4A81_11495.
- Indole => L-Tryptophan. L-Serine + Indole <=> L-Tryptophan + H2O (R00674, EC 4.2.1.20). Catalysed by tryptophan synthase alpha chain: D4A81_12415; tryptophan synthase beta chain: trpB; tryptophan synthase beta chain: D4A81_11495.

[Modules complete in this genome]
- Tryptophan biosynthesis, chorismate => tryptophan (M00023)
